A KEGG organism pathway
Organism: Bacillus paramobilis (Prokaryotes > Bacteria > Bacilli > Bacillus)
The steps and any description are KEGG's general ones. This genome's genes are matched to them by orthology.
Only part of this genome's gene assignments is listed here.

[Reactions]
* Glycine => L-Serine. 5,10-Methylenetetrahydrofolate + Glycine + H2O <=> Tetrahydrofolate + L-Serine (R00945, EC 2.1.2.1). Catalysed by glycine hydroxymethyltransferase: glyA (AABL52_00955).
* 2-Phospho-D-glycerate <=> Phosphoenolpyruvate. 2-Phospho-D-glycerate <=> Phosphoenolpyruvate + H2O (R00658, EC 4.2.1.11). Catalysed by enolase 1/2/3: eno (AABL52_01905).
* Oxaloacetate => (S)-Malate. (S)-Malate + NAD+ <=> Oxaloacetate + NADH + H+ (R00342, EC 1.1.1.37). Catalysed by malate dehydrogenase: mdh (AABL52_04575).
* Acetate <=> Acetyl phosphate. ATP + Acetate <=> ADP + Acetyl phosphate (R00315, EC 2.7.2.1). Catalysed by acetate kinase: ackA (AABL52_04315).
* Acetyl phosphate <=> Acetyl-CoA. Acetyl-CoA + Orthophosphate <=> CoA + Acetyl phosphate (R00230, EC 2.3.1.8). Catalysed by phosphate acetyltransferase: pta (AABL52_00600).
* (2R)-3-Sulfolactate => 3-Sulfopyruvate. (2R)-3-Sulfolactate + NAD+ <=> 3-Sulfopyruvate + NADH + H+ (R07136, EC 1.1.1.37). Catalysed by malate dehydrogenase: mdh.
* D-Fructose 1,6-bisphosphate => D-Fructose 6-phosphate. D-Fructose 1,6-bisphosphate + H2O <=> D-Fructose 6-phosphate + Orthophosphate (R00762, EC 3.1.3.11). Catalysed by fructose-1,6-bisphosphatase II: glpX (AABL52_00865), glpX (AABL52_02630).
* D-Fructose 6-phosphate => D-Fructose 1,6-bisphosphate. ATP + D-Fructose 6-phosphate <=> ADP + D-Fructose 1,6-bisphosphate (R00756, EC 2.7.1.11). Catalysed by 6-phosphofructokinase 1: pfkA (AABL52_04540).
* 3-Phosphonooxypyruvate => O-Phospho-L-serine. O-Phospho-L-serine + 2-Oxoglutarate <=> 3-Phosphonooxypyruvate + L-Glutamate (R04173, EC 2.6.1.52). Catalysed by phosphoserine aminotransferase: serC (AABL52_11290).
* L-Serine => 5,10-Methylenetetrahydromethanopterin. L-Serine + 5,6,7,8-Tetrahydromethanopterin <=> 5,10-Methylenetetrahydromethanopterin + Glycine + H2O (R09099, EC 2.1.2.1). Catalysed by glycine hydroxymethyltransferase: glyA.
* 2-Phospho-D-glycerate <=> 3-Phospho-D-glycerate (R01518, EC 5.4.2.12). Catalysed by 2,3-bisphosphoglycerate-independent phosphoglycerate mutase: gpmI (AABL52_01900).

This pathway is Methane metabolism - Bacillus paramobilis.
KEGG pathway bpam00680
Class: Metabolism > Energy metabolism
